Tetrahydrofolate interconversion in Micromonospora matsumotoense

Class: One-carbon metabolism. Proteins placed by automatic annotation (unreviewed entries).

Member: glycine hydroxymethyltransferase (EC 2.1.2.1). Genes: glyA (GA0070216_11697, A0A1C5AEN5)
  (6R)-5,10-methylene-5,6,7,8-tetrahydrofolate + glycine + H2O = (6S)-5,6,7,8-tetrahydrofolate + L-serine [RHEA:15481]
Member: methylenetetrahydrofolate reductase (NADH) (EC 1.5.1.54); methylenetetrahydrofolate reductase [NAD(P)H] (EC 1.5.1.20). Genes: GA0070216_101366 (A0A1C4UAK5)
  (6S)-5-methyl-5,6,7,8-tetrahydrofolate + NAD(+) = (6R)-5,10-methylene-5,6,7,8-tetrahydrofolate + NADH + H(+) [RHEA:19821]
Member: methylenetetrahydrofolate dehydrogenase (NADP(+)) (EC 1.5.1.5); methenyltetrahydrofolate cyclohydrolase (EC 3.5.4.9). Genes: folD (GA0070216_102534, A0A1C4VQD8), folD (GA0070216_103234, A0A1C4WBW3)
  (6R)-5,10-methylene-5,6,7,8-tetrahydrofolate + NADP(+) = (6R)-5,10-methenyltetrahydrofolate + NADPH [RHEA:22812]
  (6R)-5,10-methenyltetrahydrofolate + H2O = (6R)-10-formyltetrahydrofolate + H(+) [RHEA:23700]
